Pathway: Base excision repair - Hartmannibacter diazotrophicus
KEGG pathway hdi03410
Organism: Hartmannibacter diazotrophicus (Prokaryotes > Bacteria > Alphaproteobacteria > Hartmannibacter)
The steps and any description are KEGG's general ones. This genome's genes are matched to them by orthology.
Class: Genetic Information Processing > Replication and repair

Base excision repair (BER) is the predominant DNA damage repair pathway for the processing of small base lesions, derived from oxidation and alkylation damages. BER is normally defined as DNA repair initiated by lesion-specific DNA glycosylases and completed by either of the two sub-pathways: short-patch BER where only one nucleotide is replaced and long-patch BER where 2-13 nucleotides are replaced. Each sub-pathway of BER relies on the formation of protein complexes that assemble at the site of the DNA lesion and facilitate repair in a coordinated fashion. This process of complex formation appears to provide an increase in specificity and efficiency to the BER pathway, thereby facilitating the maintenance of genome integrity by preventing the accumulation of highly toxic repair intermediates.

## Genes
  nth (HDIA_0614): Endonuclease III [K10773; EC 3.2.2.-, 4.2.99.18]
  mutY (HDIA_1134): A/G-specific adenine glycosylase [K03575; EC 3.2.2.31]
  mutM (HDIA_4865): Formamidopyrimidine-DNA glycosylase [K10563; EC 3.2.2.23, 4.2.99.18]
  alkA (HDIA_4415): DNA-3-methyladenine glycosylase [K01247; EC 3.2.2.21]
  tag (HDIA_1064): DNA-3-methyladenine glycosylase 1 [K01246; EC 3.2.2.20]
  HDIA_1155: uracil-DNA glycosylase, family 4 [K21929; EC 3.2.2.27]
  HDIA_2757: uracil-DNA glycosylase, family 4 [K21929; EC 3.2.2.27]
  xthA_1 (HDIA_2402): Exodeoxyribonuclease III [K01142; EC 3.1.11.2]
  HDIA_3435: exodeoxyribonuclease III (xth) [K01142; EC 3.1.11.2]
  xthA_2 (HDIA_4302): Exodeoxyribonuclease III [K01142; EC 3.1.11.2]
  polA (HDIA_4751): DNA polymerase I [K02335; EC 2.7.7.7]
  recJ (HDIA_2770): Single-stranded-DNA-specific exonuclease RecJ [K07462; EC 3.1.-.-]
  ligA (HDIA_2896): DNA ligase [K01972; EC 6.5.1.2]
